One subsystem of EMBL GEMs Friedmanniella flava CGMCC 4 6856, a genome-scale metabolic model of Friedmanniella flava CGMCC 4 6856: 16 reactions and 21 genes.
The model file names no subsystems; reactions are grouped by the subsystem or pathway that their identifiers have in BiGG, VMH, KEGG or MetaCyc, so a group may be only a fragment of its pathway.

reaction | equation | compartment | EC | gene rule | PMID
Allantoate amidinohydrolase  reversible | Allantoate + H2O <=> (-)-Ureidoglycolate + Urea | cytosol | 3.5.3.4 | - | -
Phosphoribosylpyrophosphate synthetase | ATP + Alpha-D-Ribose 5-phosphate <=> AMP + H+ + 5-Phospho-alpha-D-ribose 1-diphosphate | cytosol | 2.7.6.1 | WP_091182835.1 or WP_091187126.1 | -
ATP phosphoribosyltransferase | ATP + 5-Phospho-alpha-D-ribose 1-diphosphate => Diphosphate + 1-(5-Phosphoribosyl)-ATP | cytosol | 2.4.2.17 | WP_091178477.1 | -
Phosphoribosyl-ATP pyrophosphatase | H2O + 1-(5-Phosphoribosyl)-ATP => H+ + Diphosphate + 1-(5-Phosphoribosyl)-AMP | cytosol | 3.6.1.31 | WP_091178476.1 | -
Phosphoribosyl-AMP cyclohydrolase | H2O + 1-(5-Phosphoribosyl)-AMP => 1-(5-Phosphoribosyl)-5-[(5-phosphoribosylamino)methylideneamino]imidazole-4-carboxamide | cytosol | 3.5.4.19 | WP_091178881.1 | -
1-(5-phosphoribosyl)-5-[(5-phosphoribosylamino)methylideneamino)imidazole-4-carboxamide isomerase | 1-(5-Phosphoribosyl)-5-[(5-phosphoribosylamino)methylideneamino]imidazole-4-carboxamide <=> 5-[(5-phospho-1-deoxyribulos-1-ylamino)methylideneamino]-1-(5-phosphoribosyl)imidazole-4-carboxamide | cytosol | 5.3.1.16 | WP_091178939.1 | -
Imidazole-glycerol-3-phosphate synthase | L-Glutamine + 5-[(5-phospho-1-deoxyribulos-1-ylamino)methylideneamino]-1-(5-phosphoribosyl)imidazole-4-carboxamide => 5-Amino-1-(5-Phospho-D-ribosyl)imidazole-4-carboxamide + D-erythro-1-(Imidazol-4-yl)glycerol 3-phosphate + L-Glutamate + H+ | cytosol | 4.1.3.- | WP_091185957.1 | -
Imidazoleglycerol-phosphate dehydratase | D-erythro-1-(Imidazol-4-yl)glycerol 3-phosphate => H2O + 3-(Imidazol-4-yl)-2-oxopropyl phosphate | cytosol | 4.2.1.19 | WP_091178935.1 | -
Histidinol-phosphate transaminase | L-Glutamate + 3-(Imidazol-4-yl)-2-oxopropyl phosphate => 2-Oxoglutarate + L-Histidinol phosphate | cytosol | 2.6.1.9 | WP_091177212.1 or WP_091178932.1 | -
Histidinol-phosphatase | H2O + L-Histidinol phosphate => L-Histidinol + Phosphate | cytosol | 3.1.3.15 | WP_091177377.1 or WP_091177859.1 or WP_091182330.1 | -
Histidinol dehydrogenase | H2O + L-Histidinol + 2 Nicotinamide adenine dinucleotide => 3 H+ + L-Histidine + 2 Nicotinamide adenine dinucleotide - reduced | cytosol | 1.1.1.23 | WP_091178019.1 or WP_091178028.1 or WP_091178929.1 | -
Histidase r | L-Histidine => Ammonium + Urocanate | cytosol | 4.3.1.3 | WP_091186580.1 | -
Urocanase | H2O + Urocanate => 4-Imidazolone-5-propanoate | cytosol | 4.2.1.49 | WP_091186584.1 | -
Imidazolonepropionase | H2O + 4-Imidazolone-5-propanoate => H+ + N-Formimidoyl-L-glutamate | cytosol | 3.5.2.7 | WP_091179300.1 or WP_091186732.1 | -
FORGLUIH | 2 H+ + H2O + N-Formimidoyl-L-glutamate => Ammonia + N-Formyl-L-glutamate | cytosol | 3.5.3.13 | WP_091186592.1 | -
N-Formyl-L-glutamate amidohydrolase | H2O + N-Formyl-L-glutamate => Formate + L-Glutamate + 2 H+ | cytosol | 3.5.1.68 | - | -

Genes: WP_091178477.1, WP_091186592.1, WP_091186580.1, WP_091178019.1, WP_091178028.1, WP_091178929.1, WP_091177377.1, WP_091177859.1, WP_091182330.1, WP_091177212.1, WP_091178932.1, WP_091185957.1, WP_091178935.1, WP_091179300.1, WP_091186732.1, WP_091178881.1, WP_091178476.1, WP_091178939.1, WP_091182835.1, WP_091187126.1, WP_091186584.1

Subsystem: Histidine metabolism